Protein biosynthesis > aminoacyl-tRNA synthetase activities > phenylalanine-tRNA ligase heterodimer > subunit alpha
Dioscorea dumetorum, MapMan bin assignment (PLAZA 5.0)

Identifier: 17.2.16.1
Parent bin: Protein biosynthesis > aminoacyl-tRNA synthetase activities > phenylalanine-tRNA ligase heterodimer

Genes assigned to this bin (1):
- DDU524G0323
